Phosphatidylethanolamine biosynthesis in Loxia curvirostra

Class: Phospholipid metabolism. Proteins placed by automatic annotation (unreviewed entries).

Other members. Genes: Pcyt2 (LOXCUR_R07146, A0A7K7ICV5), Pisd (LOXCUR_R08271, A0A7K7ISY2)
